Novobiocin biosynthesis - Natranaerobius thermophilus
KEGG pathway nth00401
Organism: Natranaerobius thermophilus (Prokaryotes > Bacteria > Clostridia > Natranaerobius)
Derived from the reference map by orthology, which does not show that the pathway is active here.
Class: Metabolism > Biosynthesis of other secondary metabolites

Reactions
L-Tyrosine <=> 3-(4-Hydroxyphenyl)pyruvate. L-Tyrosine + 2-Oxoglutarate <=> 3-(4-Hydroxyphenyl)pyruvate + L-Glutamate (R00734, EC 2.6.1.1, 2.6.1.9). Catalysed by aspartate aminotransferase: Nther_1844; histidinol-phosphate aminotransferase: Nther_1931, Nther_2049.
Prephenate => 3-(4-Hydroxyphenyl)pyruvate. Prephenate + NAD+ <=> 3-(4-Hydroxyphenyl)pyruvate + CO2 + NADH + H+ (R01728, EC 1.3.1.12). Catalysed by prephenate dehydrogenase: Nther_2051.
